Valine, leucine, and isoleucine metabolism in Bacillus dakarensis Marseille P3515
Subsystem of EMBL GEMs Bacillus dakarensis Marseille P3515, a genome-scale metabolic model of Bacillus dakarensis Marseille P3515. It holds 19 reactions and 18 genes.
The model file names no subsystems; reactions are grouped by the subsystem or pathway that their identifiers have in BiGG, VMH, KEGG or MetaCyc, so a group may be only a fragment of its pathway.

1. 3-hydroxyisobutyryl-CoA hydrolase (3HBCOAHL), EC 3.1.2.4
   H2O + (S)-3-Hydroxyisobutyryl-CoA => CoA + H+ + 3-Hydroxy-2-methylpropanoate  (cytosol)
   Genes: WP_077215340.1

2. Acetolactate synthase (ACLS), EC 2.2.1.6
   H+ + 2 Pyruvate => (S)-2-Acetolactate + CO2  (cytosol)
   Genes: WP_077211744.1 or WP_077212993.1 or (WP_077214162.1 and WP_077214163.1)

3. Ketol-acid reductoisomerase (2,3-dihydroxy-3-methylbutanoate) (KARA1), EC 1.1.1.86
   (R)-2,3-Dihydroxy-3-methylbutanoate + NADP+ <=> (S)-2-Acetolactate + H+ + NADPH  (cytosol)
   Genes: WP_077214161.1

4. Acyl CoA dehydrogenase  isobutyryl CoA (ACOADH2), EC 1.3.99.2
   O2 + 2 Isobutyryl-CoA => 2 H2O + 2 2-Methylprop-2-enoyl-CoA  (cytosol)
   Genes: WP_077213451.1 or WP_077213480.1 or WP_077214635.1

5. Dihydroxy-acid dehydratase (2,3-dihydroxy-3-methylbutanoate) (DHAD1), EC 4.2.1.9
   (R)-2,3-Dihydroxy-3-methylbutanoate => 3-Methyl-2-oxobutanoate + H2O  (cytosol)
   Genes: WP_077211884.1

6. 2-isopropylmalate synthase (IPPS), EC 2.3.3.13
   3-Methyl-2-oxobutanoate + Acetyl-CoA + H2O => 3-Carboxy-3-hydroxy-4-methylpentanoate + CoA + H+  (cytosol)
   Genes: WP_077213447.1

7. 2-isopropylmalate hydratase (IPPMIb), EC 4.2.1.33
   2-Isopropylmaleate + H2O <=> 3-Carboxy-3-hydroxy-4-methylpentanoate  (cytosol)
   Genes: WP_077214158.1 and WP_077214159.1

8. Valine dehydrogenase (VALDHr), EC 1.4.1.23, 1.4.1.9
   H2O + NAD+ + L-Valine <=> 3-Methyl-2-oxobutanoate + H+ + NADH + Ammonium  (cytosol)
   Genes: WP_077213915.1

9. Valine transaminase (VALTA), EC 2.6.1.6
   2-Oxoglutarate + L-Valine <=> 3-Methyl-2-oxobutanoate + L-Glutamate  (cytosol)
   Genes: WP_077211002.1

10. Isoleucine transaminase (ILETA), EC 2.6.1.42
   2-Oxoglutarate + L-Isoleucine <=> (S)-3-Methyl-2-oxopentanoate + L-Glutamate  (cytosol)
   Genes: WP_077211002.1

11. Leucine transaminase (LEUTA), EC 2.6.1.67
   2-Oxoglutarate + L-Leucine <=> 4-Methyl-2-oxopentanoate + L-Glutamate  (cytosol)
   Genes: WP_077211002.1

12. L leucine dehydrogenase (LLEUDr), EC 1.4.1.9
   H2O + L-Leucine + NAD+ <=> 4-Methyl-2-oxopentanoate + H+ + NADH + Ammonium  (cytosol)
   Genes: WP_077213915.1

13. 3-isopropylmalate dehydrogenase (IPMD), EC 1.1.1.85
   3-Carboxy-2-hydroxy-4-methylpentanoate + NAD+ => 3-Carboxy-4-methyl-2-oxopentanoate + H+ + NADH  (cytosol)
   Genes: WP_077214160.1

14. 2-Oxo-4-methyl-3-carboxypentanoate decarboxylation (OMCDC), EC 1.1.1.85
   3-Carboxy-4-methyl-2-oxopentanoate + H+ => 4-Methyl-2-oxopentanoate + CO2  (cytosol)
   Genes: none (spontaneous)

15. 3-isopropylmalate dehydratase (IPPMIa), EC 4.2.1.33
   3-Carboxy-2-hydroxy-4-methylpentanoate <=> 2-Isopropylmaleate + H2O  (cytosol)
   Genes: WP_077214158.1 and WP_077214159.1

16. L-threonine deaminase (THRD_L), EC 4.3.1.19
   L-Threonine => 2-Oxobutanoate + Ammonium  (cytosol)
   Genes: WP_077213687.1 or WP_077214703.1

17. 2-aceto-2-hydroxybutanoate synthase (ACHBS), EC 2.2.1.6
   2-Oxobutanoate + H+ + Pyruvate => (S)-2-Aceto-2-hydroxybutanoate + CO2  (cytosol)
   Genes: WP_077214162.1 and WP_077214163.1

18. Ketol-acid reductoisomerase (2-Acetolactate) (KARA2), EC 1.1.1.86
   (S)-2-Aceto-2-hydroxybutanoate + H+ + NADPH <=> (R)-2,3-Dihydroxy-3-methylpentanoate + NADP+  (cytosol)
   Genes: WP_077214161.1

19. Dihydroxy-acid dehydratase (2,3-dihydroxy-3-methylpentanoate) (DHAD2), EC 4.2.1.9
   (R)-2,3-Dihydroxy-3-methylpentanoate => (S)-3-Methyl-2-oxopentanoate + H2O  (cytosol)
   Genes: WP_077211884.1

Genes: WP_077215340.1, WP_077214162.1, WP_077214163.1, WP_077211744.1, WP_077212993.1, WP_077213451.1, WP_077213480.1, WP_077214635.1, WP_077211884.1, WP_077211002.1, WP_077214160.1, WP_077214158.1, WP_077214159.1, WP_077213447.1, WP_077214161.1, WP_077213915.1, WP_077213687.1, WP_077214703.1